Taurine and hypotaurine metabolism in unclassified Ruminococcaceae (metagenomic species pangenome msp_2009)
Subsystem of Gut microbiome atlas model msp_2009, a genome-scale metabolic model of unclassified Ruminococcaceae (metagenomic species pangenome msp_2009). It holds 3 reactions.
The model file names no subsystems; reactions are grouped by the subsystem or pathway that their identifiers have in BiGG, VMH, KEGG or MetaCyc, so a group may be only a fragment of its pathway.

1. Acetyl-CoA:orthophosphate acetyltransferase, EC 2.3.1.8
   Phosphate + Acetyl-CoA + H+ <=> CoA + Acetylphosphate  (cytosol)

2. ATP:acetate phosphotransferase, EC 2.7.2.1, 2.7.2.15
   ADP + Acetylphosphate => ATP + Acetate + H+  (cytosol)

3. rxn01758
   H2O + NAD + 3-Sulfinoalanine => NADH + H+ + L-Cysteate  (cytosol)